Organism: Zea mays Tzi8
Source: MaizeGDB_E2P2_Tzi8 E2P2 pathway table (computationally predicted pathway/genome database)

Steps:
1. ethanol + NAD+ <=> acetaldehyde + NADH + H+ (EC 1.1.1.1)
   enzyme: alcohol dehydrogenase, encoded by Zm00042ab007290, Zm00042ab007310, Zm00042ab027110, Zm00042ab027120, Zm00042ab058160, Zm00042ab173890, Zm00042ab193080, Zm00042ab269680
2. acetaldehyde + H2O + NAD+ => acetate + NADH + 2 H+ (EC 1.2.1.3)
   enzyme: aldehyde dehydrogenase (NAD(+)), encoded by Zm00042ab197990, Zm00042ab346280, Zm00042ab397590
3. coenzyme A + acetate + ATP <=> acetyl-CoA + diphosphate + AMP (EC 6.2.1.1)
   enzyme: acetate--CoA ligase, encoded by Zm00042ab015050, Zm00042ab062930, Zm00042ab085310, Zm00042ab138710, Zm00042ab253120, Zm00042ab326500, Zm00042ab414330

Genes (18): Zm00042ab007290, Zm00042ab007310, Zm00042ab027110, Zm00042ab027120, Zm00042ab058160, Zm00042ab173890, Zm00042ab193080, Zm00042ab269680, Zm00042ab197990, Zm00042ab346280, Zm00042ab397590, Zm00042ab015050, Zm00042ab062930, Zm00042ab085310, Zm00042ab138710, Zm00042ab253120, Zm00042ab326500, Zm00042ab414330

This is the pathway ethanol degradation II

Identifier: PWY66-21
Pathway class: Ethanol Degradation
Evidence in the reference record: computational

Summary (from the reference record of this pathway):
Trees, unlike herbaceous and lower plants, seem to have constitutively high levels of alcohol dehydrogenase activity in their leaves. Ethanol, the substrate for this enzyme, has been detected in the xylem sap of poplar [PMID 16666209], and ethanol levels in the transpiration stream may rise after fermentation occurs in flooded roots. Trees may use alcohol dehydrogenase-dependent oxidative ethanol degradation to recover the carbon and energy that are invested in ethanol production [PMID 12231807]. There is good evidence for the existence of this pathway in poplar. First of all, when radiolabeled ethanol is applied to exised leaves, labeled acetate is produced [PMID 12231807]. This could be achieved using alcohol dehydrogenase (depicted in this pathway) or catalase as shown in ethanol degradation IV. Alcohol dehydrogenase activity can be detected in poplar leaves, stems, and roots [PMID 16665586, 16666209], indicating that this version of the pathway is likely to exist. In humans, this ethanol degradation pathway begins with conversion of ethanol to acetaldehyde by cytosolic alcohol dehydrogenase. The resulting acetaldehyde passes into the mitochondrial compartment where it is converted to acetate (by mitochondrial aldehyde dehydrogenase).. Plants have both cytosolic and mitochondrial aldehyde dehydrogenases [PMID 16656475] and it is not clear what subcellular movements of intermediate compounds occur in poplar. Experimental support for the last step in this pathway has also been obtained. Labeled TCA cycle intermediates can be identified during ethanol feeding experiments, which is consistent with the labeled acetate being converted to acetyl-CoA and then fed into primary metabolism [PMID 12231807]. Four distinct human ethanol degradation pathways have been described - three oxidative pathways and one nonoxidative pathway (see MetaCyc). The exact set of ethanol degradation mechanisms present in poplar trees have not yet been determined.
